Thiamine metabolism - Mycoplasma anseris
KEGG pathway mane00730
Organism: Mycoplasma anseris (Prokaryotes > Bacteria > Mycoplasmatota > Metamycoplasma)
The steps and any description are KEGG's general ones. This genome's genes are matched to them by orthology.
Only part of this genome's gene assignments is listed here.
Class: Metabolism > Metabolism of cofactors and vitamins

[Reactions]
- Adenylyl-[sulfur-carrier protein] => Thiocarboxy-[sulfur-carrier protein]. [Enzyme]-S-sulfanylcysteine + Adenylyl-[sulfur-carrier protein] + Reduced acceptor <=> AMP + Thiocarboxy-[sulfur-carrier protein] + [Enzyme]-cysteine + Acceptor (R07461, EC 2.8.1.4). Catalysed by tRNA uracil 4-sulfurtransferase: DP065_02105.
- Thiamin monophosphate => Thiamine. Thiamin monophosphate + H2O <=> Thiamine + Orthophosphate (R02135, EC 3.1.3.100). Catalysed by ribosome biogenesis GTPase / thiamine phosphate phosphatase: rsgA (DP065_02000).
- Thiamin diphosphate => Thiamin monophosphate. Thiamin diphosphate + H2O <=> Thiamin monophosphate + Orthophosphate (R00615, EC 3.6.1.-). Catalysed by ribosome biogenesis GTPase / thiamine phosphate phosphatase: rsgA.
